Organism: Elaeis guineensis
Source: MapMan bin assignment (PLAZA 5.0)

Genes assigned to this bin (7):
p5.00_sc00001_p0012, p5.00_sc00008_p0092, p5.00_sc00018_p0205, p5.00_sc00026_p0002, p5.00_sc00039_p0102, p5.00_sc00043_p0018, p5.00_sc00061_p0009

MapMan bin: Chromatin organisation > post-translational histone modification > histone deacetylation > HD1 histone deacetylase family > class-I histone deacetylase activities > histone deacetylase (HDA8)
Identifier: 12.3.2.1.1.3
Parent bin: Chromatin organisation > post-translational histone modification > histone deacetylation > HD1 histone deacetylase family > class-I histone deacetylase activities
